Glycerol degradation via glycerol kinase pathway in Salimicrobium halophilum

Class: Polyol metabolism. Proteins placed by automatic annotation (unreviewed entries).

Sub-pathway: sn-glycerol 3-phosphate from glycerol
Step 1 of 1: glycerol kinase (EC 2.7.1.30). Genes: glpK (SAMN04490247_1622, A0A1G8T195)
  glycerol + ATP = sn-glycerol 3-phosphate + ADP + H(+) [RHEA:21644]

Sub-pathway: glycerone phosphate from sn-glycerol 3-phosphate (anaerobic route)
Step 1 of 1: glycerol-3-phosphate dehydrogenase (EC 1.1.5.3). Genes: SAMN04490247_2508 (A0A1G8V542)
  a quinone + sn-glycerol 3-phosphate = dihydroxyacetone phosphate + a quinol [RHEA:18977]
